Protein digestion and absorption - Phodopus roborovskii (desert hamster)
KEGG pathway prob04974
Organism: Phodopus roborovskii (desert hamster) (Eukaryotes > Animals > Mammals > Rodents)
Genes are placed on KEGG's reference pathway by orthology. The organism may not use every step.
Class: Organismal Systems > Digestive system

Protein is a dietary component essential for nutritional homeostasis in humans. Normally, ingested protein undergoes a complex series of degradative processes following the action of gastric, pancreatic and small intestinal enzymes. The result of this proteolytic activity is a mixture of amino acids and small peptides. Amino acids (AAs) are transported into the enterocyte (intestinal epithelial cell) by a variety of AA transporters that are specific for cationic (basic) AA, neutral AA, and anionic (acidic) AA. Small peptides are absorbed into enterocytes by the PEPT1 transporter. Inside enterocytes peptides are hydrolyzed, and the resulting amino acids are released together with those absorbed by AA transporters into blood via multiple, basolateral, AA transporters. Hydrolysis-resistant peptides, however, are transported out of the cells by a basolateral peptide transporter that has not been identified molecularly.

Interactions and regulation (reference wiring, genes placed by orthology):
- Key: -> activation, -| inhibition, => induced expression, =| repressed expression, --- binding, -+- dissociation, ..> indirect effect, -/- lost interaction, ... state change.
- Hydrochloric acid -> 127227752 [PGA]

Genes:
- Col12a1 (127212999): collagen alpha-1(XII) chain [K08132]
- 127213200: collagen type VI alpha [K06238]
- Cela3b (127213224): chymotrypsin-like elastase family member 3B [K01345; EC 3.4.21.70]
- Cela2a (127213332): chymotrypsin-like elastase family member 2A [K01346; EC 3.4.21.71]
- Kcnk5 (127214120): potassium channel subfamily K member 5 [K04916]
- 127214217: LOW QUALITY PROTEIN: trypsin-4-like [K01312; EC 3.4.21.4]
- 127214218: cationic trypsin-3 [K01312; EC 3.4.21.4]
- 127214222: anionic trypsin-2 [K01312; EC 3.4.21.4]
- 127214306: LOW QUALITY PROTEIN: trypsin V-A-like [K01312; EC 3.4.21.4]
- 127214307: trypsin-like [K01312; EC 3.4.21.4]
- Slc8a1 (127214887): sodium/calcium exchanger 1 [K05849]
- Slc3a1 (127214910): neutral and basic amino acid transport protein rBAT [K14210]
- Col10a1 (127215138): collagen alpha-1(X) chain [K19479]
- Slc16a10 (127215156): monocarboxylate transporter 10 [K08187]
- Cpa2 (127215406): carboxypeptidase A2 [K01298; EC 3.4.17.15]
- Cpa1 (127215407): carboxypeptidase A1 [K08779; EC 3.4.17.1]
- Col28a1 (127216452): collagen alpha-1(XXVIII) chain [K23619]
- Col1a2 (127216472): collagen alpha-2(I) chain [K06236]
- Col4a5 (127217140): collagen alpha-5(IV) chain [K06237]
- Col4a6 (127217145): collagen alpha-6(IV) chain [K06237]
- Atp1b4 (127217408): protein ATP1B4 [K01540]
- Xpnpep2 (127217475): xaa-Pro aminopeptidase 2 [K14208; EC 3.4.11.9]
- Col22a1 (127217568): collagen alpha-1(XXII) chain [K16630]
- Ace2 (127218185): angiotensin-converting enzyme 2 [K09708; EC 3.4.17.23]
- Atp1b2 (127219062): sodium/potassium-transporting ATPase subunit beta-2 [K01540]
- Slc36a1 (127219267): proton-coupled amino acid transporter 1 [K14209]
- Slc36a2 (127219269): proton-coupled amino acid transporter 2 [K14209]
- Slc36a3 (127219273): proton-coupled amino acid transporter 3 [K14209]
- 127220024: solute carrier family 7 (L-type amino acid transporter), member 9/15 [K13868]
- Col4a2 (127220246): collagen alpha-2(IV) chain [K06237]
- Col4a1 (127220247): collagen alpha-1(IV) chain [K06237]
- Slc6a19 (127220864): sodium-dependent neutral amino acid transporter B(0)AT1 [K05334]
- Slc9a3 (127220872): sodium/hydrogen exchanger 3 [K12040]
- Dpp4 (127222476): dipeptidyl peptidase 4 [K01278; EC 3.4.14.5]
- Col20a1 (127222496): collagen alpha-1(XX) chain [K24357]
- Col9a3 (127222609): LOW QUALITY PROTEIN: collagen alpha-3(IX) chain [K08131]
- Col5a1 (127222669): collagen alpha-1(V) chain isoform X1 [K19721]
- Col25a1 (127223033): collagen alpha-1(XXV) chain [K24356]
- Col11a1 (127223119): collagen alpha-1(XI) chain [K19721]
- Atp1a4 (127223286): sodium/potassium-transporting ATPase subunit alpha-4 [K01539; EC 7.2.2.13]
- Cpa3 (127223376): mast cell carboxypeptidase A [K08780; EC 3.4.17.1]
- Cpb1 (127223381): carboxypeptidase B [K01291; EC 3.4.17.2]
- Atp1b1 (127223511): sodium/potassium-transporting ATPase subunit beta-1 [K01540]
- 127223608: sodium/potassium-transporting ATPase subunit alpha-2 [K01539; EC 7.2.2.13]
- Col13a1 (127224004): collagen alpha-1(XIII) chain [K16617]
- Col6a2 (127224130): collagen alpha-2(VI) chain isoform X1 [K06238]
- Col6a1 (127224131): collagen alpha-1(VI) chain [K06238]
- Col18a1 (127224134): collagen alpha-1(XVIII) chain [K06823]
- Col11a2 (127224271): collagen alpha-2(XI) chain [K19721]
- Col15a1 (127224673): collagen alpha-1(XV) chain [K08135]
- Col27a1 (127224774): collagen alpha-1(XXVII) chain isoform X1 [K19721]
- Col9a2 (127225301): collagen alpha-2(IX) chain [K08131]
- Col8a2 (127225355): collagen alpha-2(VIII) chain [K23455]
- Col16a1 (127225427): collagen alpha-1(XVI) chain [K24339]
- Slc38a2 (127226002): sodium-coupled neutral amino acid symporter 2 isoform X1 [K14207]
- Col2a1 (127226016): collagen alpha-1(II) chain [K19719]
- Col3a1 (127226191): collagen alpha-1(III) chain isoform X1 [K19720]
- Col5a2 (127226193): collagen alpha-2(V) chain [K19721]
- Col4a3 (127226502): collagen alpha-3(IV) chain [K06237]
- Col4a4 (127226503): collagen alpha-4(IV) chain [K06237]
- Kcnj13 (127226656): inward rectifier potassium channel 13 [K05006]
- Col6a3 (127226683): collagen alpha-3(VI) chain [K06238]
- Col8a1 (127227406): collagen alpha-1(VIII) chain [K23455]
- 127227752: pepsin A-5 [K06002; EC 3.4.23.1]
- Prcp (127227909): lysosomal Pro-X carboxypeptidase [K01285; EC 3.4.16.2]
- 127227910: lysosomal Pro-X carboxypeptidase-like [K01285; EC 3.4.16.2]
- Kcne3 (127227966): potassium voltage-gated channel subfamily E member 3 [K04897]
- Kcnq1 (127228580): potassium voltage-gated channel subfamily KQT member 1 [K04926]
- Slc3a2 (127228802): 4F2 cell-surface antigen heavy chain [K06519]
- Col24a1 (127229793): collagen alpha-1(XXIV) chain [K19721]
- Slc15a1 (127230096): solute carrier family 15 member 1 [K14206]
- Cpb2 (127230178): carboxypeptidase B2 [K01300; EC 3.4.17.20]
- Slc7a8 (127230400): large neutral amino acids transporter small subunit 2 [K13781]
- Slc7a7 (127230417): Y+L amino acid transporter 1 isoform X1 [K13867]
- Slc8a3 (127230929): sodium/calcium exchanger 3 isoform X1 [K05849]
- Col5a3 (127231254): collagen alpha-3(V) chain [K19721]
- Mme (127232562): neprilysin [K01389; EC 3.4.24.11]
- Atp1a1 (127232592): sodium/potassium-transporting ATPase subunit alpha-1 [K01539; EC 7.2.2.13]
- Slc36a4 (127232604): neutral amino acid uniporter 4 [K14209]
- Slc1a1 (127233303): excitatory amino acid transporter 3 [K05612]
- Col17a1 (127233563): collagen alpha-1(XVII) chain [K07603]
- 127234480: chymotrypsin-like protease [K09632; EC 3.4.21.-]
- 127234689: chymotrypsinogen B [K01310; EC 3.4.21.1]
- Mep1b (127234975): meprin A subunit beta [K08606; EC 3.4.24.63]
- Col14a1 (127235389): collagen alpha-1(XIV) chain [K08133]
- Col1a1 (127236235): collagen alpha-1(I) chain isoform X1 [K06236]
- Col7a1 (127236300): collagen alpha-1(VII) chain [K16628]
- Mep1a (127236574): meprin A subunit alpha [K01395; EC 3.4.24.18]
- Col9a1 (127236721): collagen alpha-1(IX) chain [K08131]
- Eln (127236892): elastin isoform X1 [K14211]
- Col26a1 (127237010): collagen alpha-1(XXVI) chain isoform X1 [K24358]
- Col6a5 (127237417): collagen alpha-5(VI) chain [K06238]
- Col6a6 (127237428): LOW QUALITY PROTEIN: collagen alpha-6(VI) chain [K06238]
- Atp1b3 (127238322): sodium/potassium-transporting ATPase subunit beta-3 [K01540]
- Slc1a5 (127238427): neutral amino acid transporter B(0) [K05616]
- Atp1a3 (127238563): sodium/potassium-transporting ATPase subunit alpha-3 isoform X1 [K01539; EC 7.2.2.13]
- Slc8a2 (127238615): sodium/calcium exchanger 2 isoform X1 [K05849]
- Kcnn4 (127238690): intermediate conductance calcium-activated potassium channel protein 4 [K04945]
- Slc7a9 (127238729): B(0,+)-type amino acid transporter 1 [K13868]

Compounds on the reference map, across all species:
CO2; Ammonia; L-Glutamate; Acetate; Glycine; L-Alanine; L-Lysine; L-Aspartate; L-Arginine; L-Glutamine; L-Serine; L-Methionine; Calcium cation; L-Tryptophan; L-Phenylalanine; H+; L-Tyrosine; L-Cysteine; beta-Alanine; L-Leucine; Putrescine; L-Histidine; Phenol; L-Proline; L-Asparagine; Propanoate; L-Valine; L-Threonine; Potassium cation; Butanoic acid; Hydrogen; Histamine; L-Isoleucine; Indole; Tyramine; L-Cystine; Hydrochloric acid; Sodium cation; Methane; 4-Cresol; Cadaverine; Piperidine; 2-Methylpropanoate; Branched chain fatty acid; 3-Methylbutanoic acid; L-Pyrrolysine; 2-Methylbutyrate

Related pathways:
- Alanine, aspartate and glutamate metabolism; Tight junction; Gastric acid secretion; Pancreatic secretion
